# Jcr4S00791.10 targets

Organism: Jatropha curcas
Source: PlantRegMap
Method: promoter scan with the factor's binding motif, no further support

Genes with the motif in their promoter (1455):
Jcr4S00001.80, Jcr4S00002.200, Jcr4S00002.50, Jcr4S00003.120, Jcr4S00003.290, Jcr4S00003.80, Jcr4S00004.20, Jcr4S00005.310, Jcr4S00006.130, Jcr4S00007.30, Jcr4S00007.380, Jcr4S00007.400, Jcr4S00008.110, Jcr4S00008.130, Jcr4S00016.10, Jcr4S00017.20, Jcr4S00028.140, Jcr4S00030.60, Jcr4S00033.130, Jcr4S00036.130, Jcr4S00037.10, Jcr4S00037.220, Jcr4S00039.120, Jcr4S00042.20, Jcr4S00049.280,
Jcr4S00051.50, Jcr4S00052.140, Jcr4S00053.90, Jcr4S00057.100, Jcr4S00065.150, Jcr4S00065.60, Jcr4S00066.200, Jcr4S00066.80, Jcr4S00073.90, Jcr4S00075.40, Jcr4S00080.30, Jcr4S00080.80, Jcr4S00083.30, Jcr4S00084.10, Jcr4S00084.130, Jcr4S00085.60, Jcr4S00087.210, Jcr4S00089.10, Jcr4S00091.50, Jcr4S00092.30, Jcr4S00098.100, Jcr4S00102.110, Jcr4S00103.10, Jcr4S00104.40, Jcr4S00106.130,
Jcr4S00110.10, Jcr4S00110.140, Jcr4S00111.130, Jcr4S00112.100, Jcr4S00112.40, Jcr4S00131.120, Jcr4S00131.50, Jcr4S00138.130, Jcr4S00139.100, Jcr4S00141.190, Jcr4S00149.60, Jcr4S00151.130, Jcr4S00156.120, Jcr4S00158.10, Jcr4S00160.100, Jcr4S00167.190, Jcr4S00168.30, Jcr4S00169.70, Jcr4S00170.200, Jcr4S00179.100, Jcr4S00208.190, Jcr4S00209.50, Jcr4S00216.50, Jcr4S00220.10, Jcr4S00221.30,
Jcr4S00223.40, Jcr4S00224.80, Jcr4S00229.110, Jcr4S00231.60, Jcr4S00232.110, Jcr4S00234.120, Jcr4S00234.160, Jcr4S00234.40, Jcr4S00238.10, Jcr4S00239.100, Jcr4S00240.120, Jcr4S00240.30, Jcr4S00243.20, Jcr4S00244.100, Jcr4S00252.70, Jcr4S00259.150, Jcr4S00264.40, Jcr4S00265.80, Jcr4S00266.140, Jcr4S00269.80, Jcr4S00271.50, Jcr4S00282.130, Jcr4S00290.120, Jcr4S00291.130, Jcr4S00292.70,
Jcr4S00295.130, Jcr4S00297.70, Jcr4S00299.110, Jcr4S00299.50, Jcr4S00304.80, Jcr4S00312.10, Jcr4S00313.140, Jcr4S00314.10, Jcr4S00314.70, Jcr4S00319.10, Jcr4S00329.40, Jcr4S00340.110, Jcr4S00344.100, Jcr4S00344.50, Jcr4S00345.160, Jcr4S00359.30, Jcr4S00360.90, Jcr4S00374.70, Jcr4S00374.80, Jcr4S00377.30, Jcr4S00379.140, Jcr4S00379.150, Jcr4S00379.80, Jcr4S00381.70, Jcr4S00383.10,
Jcr4S00386.40, Jcr4S00387.150, Jcr4S00387.40, Jcr4S00395.40, Jcr4S00398.40, Jcr4S00400.20, Jcr4S00408.100, Jcr4S00408.40, Jcr4S00409.150, Jcr4S00411.10, Jcr4S00412.30, Jcr4S00414.50, Jcr4S00415.40, Jcr4S00418.50, Jcr4S00418.70, Jcr4S00425.140, Jcr4S00431.40, Jcr4S00432.100, Jcr4S00435.70, Jcr4S00441.110, Jcr4S00447.60, Jcr4S00456.50, Jcr4S00458.20, Jcr4S00460.10, Jcr4S00467.50,
Jcr4S00468.80, Jcr4S00472.70, Jcr4S00502.100, Jcr4S00502.60, Jcr4S00504.110, Jcr4S00520.50, Jcr4S00523.100, Jcr4S00524.100, Jcr4S00529.30, Jcr4S00529.70, Jcr4S00535.130, Jcr4S00545.80, Jcr4S00552.170, Jcr4S00552.90, Jcr4S00558.120, Jcr4S00562.70, Jcr4S00565.20, Jcr4S00574.40, Jcr4S00578.30, Jcr4S00582.120, Jcr4S00582.130, Jcr4S00582.70, Jcr4S00583.20, Jcr4S00592.80, Jcr4S00593.50,
Jcr4S00594.40, Jcr4S00600.60, Jcr4S00601.40, Jcr4S00603.30, Jcr4S00604.40, Jcr4S00605.30, Jcr4S00609.80, Jcr4S00613.10, Jcr4S00618.80, Jcr4S00620.60, Jcr4S00622.70, Jcr4S00633.50, Jcr4S00637.70, Jcr4S00645.60, Jcr4S00648.40, Jcr4S00649.90, Jcr4S00657.20, Jcr4S00664.130, Jcr4S00665.80, Jcr4S00665.90, Jcr4S00671.10, Jcr4S00671.30, Jcr4S00672.60, Jcr4S00677.40, Jcr4S00679.20,
Jcr4S00679.70, Jcr4S00679.90, Jcr4S00685.50, Jcr4S00686.70, Jcr4S00688.100, Jcr4S00689.10, Jcr4S00690.20, Jcr4S00700.90, Jcr4S00703.50, Jcr4S00704.40, Jcr4S00704.50, Jcr4S00712.10, Jcr4S00712.130, Jcr4S00715.20, Jcr4S00720.60, Jcr4S00730.80, Jcr4S00731.20, Jcr4S00732.80, Jcr4S00735.70, Jcr4S00744.20, Jcr4S00752.130, Jcr4S00762.20, Jcr4S00770.40, Jcr4S00779.10, Jcr4S00784.100,
Jcr4S00785.30, Jcr4S00788.10, Jcr4S00793.20, Jcr4S00795.110, Jcr4S00798.70, Jcr4S00799.10, Jcr4S00799.90, Jcr4S00803.90, Jcr4S00805.70, Jcr4S00816.110, Jcr4S00816.70, Jcr4S00820.20, Jcr4S00822.20, Jcr4S00844.40, Jcr4S00845.70, Jcr4S00845.80, Jcr4S00848.20, Jcr4S00855.110, Jcr4S00859.30, Jcr4S00863.70, Jcr4S00872.20, Jcr4S00884.20, Jcr4S00892.60, Jcr4S00893.70, Jcr4S00895.10,
Jcr4S00903.10, Jcr4S00909.20, Jcr4S00909.50, Jcr4S00911.30, Jcr4S00913.20, Jcr4S00920.20, Jcr4S00921.50, Jcr4S00922.50, Jcr4S00926.10, Jcr4S00933.70, Jcr4S00945.10, Jcr4S00945.100, Jcr4S00947.110, Jcr4S00947.80, Jcr4S00951.20, Jcr4S00951.80, Jcr4S00962.20, Jcr4S00962.30, Jcr4S00969.20, Jcr4S00971.120, Jcr4S00972.30, Jcr4S00973.50, Jcr4S01000.10, Jcr4S01003.50, Jcr4S01008.30,
Jcr4S01014.50, Jcr4S01018.80, Jcr4S01028.50, Jcr4S01030.90, Jcr4S01032.30, Jcr4S01039.10, Jcr4S01049.20, Jcr4S01052.40, Jcr4S01054.30, Jcr4S01061.40, Jcr4S01070.100, Jcr4S01084.10, Jcr4S01098.10, Jcr4S01100.40, Jcr4S01104.130, Jcr4S01122.100, Jcr4S01137.40, Jcr4S01142.80, Jcr4S01147.20, Jcr4S01147.30, Jcr4S01158.50, Jcr4S01167.40, Jcr4S01176.70, Jcr4S01177.40, Jcr4S01196.70,
Jcr4S01202.100, Jcr4S01213.40, Jcr4S01228.20, Jcr4S01230.30, Jcr4S01232.130, Jcr4S01251.20, Jcr4S01251.30, Jcr4S01255.20, Jcr4S01261.20, Jcr4S01269.40, Jcr4S01269.50, Jcr4S01302.90, Jcr4S01305.30, Jcr4S01331.40, Jcr4S01337.40, Jcr4S01342.20, Jcr4S01357.40, Jcr4S01372.20, Jcr4S01386.70, Jcr4S01387.10, Jcr4S01392.10, Jcr4S01429.30, Jcr4S01436.50, Jcr4S01444.90, Jcr4S01445.50,
Jcr4S01456.10, Jcr4S01489.20, Jcr4S01506.40, Jcr4S01509.10, Jcr4S01510.20, Jcr4S01529.40, Jcr4S01530.30, Jcr4S01531.10, Jcr4S01536.60, Jcr4S01552.20, Jcr4S01569.90, Jcr4S01574.50, Jcr4S01601.10, Jcr4S01618.10, Jcr4S01641.30, Jcr4S01644.60, Jcr4S01650.80, Jcr4S01671.40, Jcr4S01685.10, Jcr4S01692.40, Jcr4S01717.10, Jcr4S01718.50, Jcr4S01729.30, Jcr4S01732.100, Jcr4S01741.10,
Jcr4S01744.30, Jcr4S01772.60, Jcr4S01784.10, Jcr4S01788.20, Jcr4S01793.20, Jcr4S01797.20, Jcr4S01802.20, Jcr4S01808.80, Jcr4S01810.40, Jcr4S01818.90, Jcr4S01819.30, Jcr4S01862.80, Jcr4S01866.10, Jcr4S01880.80, Jcr4S01880.90, Jcr4S01887.40, Jcr4S01894.20, Jcr4S01894.30, Jcr4S01925.40, Jcr4S01930.10, Jcr4S01936.80, Jcr4S01939.40, Jcr4S01940.10, Jcr4S01943.40, Jcr4S01943.60,
Jcr4S01944.80, Jcr4S01946.10, Jcr4S01946.40, Jcr4S01952.20, Jcr4S01961.20, Jcr4S01962.20, Jcr4S01962.90, Jcr4S01977.10, Jcr4S01983.10, Jcr4S01984.30, Jcr4S01991.80, Jcr4S02003.20, Jcr4S02003.30, Jcr4S02027.30, Jcr4S02037.30, Jcr4S02039.10, Jcr4S02039.60, Jcr4S02057.10, Jcr4S02063.10, Jcr4S02096.20, Jcr4S02096.30, Jcr4S02110.10, Jcr4S02115.60, Jcr4S02122.30, Jcr4S02129.50,
Jcr4S02151.30, Jcr4S02158.30, Jcr4S02166.20, Jcr4S02168.10, Jcr4S02183.30, Jcr4S02187.20, Jcr4S02189.40, Jcr4S02189.50, Jcr4S02194.30, Jcr4S02200.20, Jcr4S02244.70, Jcr4S02251.10, Jcr4S02252.50, Jcr4S02280.10, Jcr4S02294.20, Jcr4S02300.10, Jcr4S02308.90, Jcr4S02309.10, Jcr4S02312.80, Jcr4S02313.30, Jcr4S02315.10, Jcr4S02322.10, Jcr4S02325.100, Jcr4S02330.100, Jcr4S02333.20,
Jcr4S02338.100, Jcr4S02342.10, Jcr4S02367.40, Jcr4S02377.40, Jcr4S02396.30, Jcr4S02403.20, Jcr4S02411.10, Jcr4S02422.30, Jcr4S02460.20, Jcr4S02483.10, Jcr4S02485.10, Jcr4S02486.70, Jcr4S02497.70, Jcr4S02530.50, Jcr4S02532.90, Jcr4S02541.50, Jcr4S02542.40, Jcr4S02545.10, Jcr4S02554.40, Jcr4S02561.40, Jcr4S02570.10, Jcr4S02584.30, Jcr4S02604.40, Jcr4S02614.20, Jcr4S02643.30,
Jcr4S02668.30, Jcr4S02668.40, Jcr4S02678.40, Jcr4S02700.10, Jcr4S02700.20, Jcr4S02726.60, Jcr4S02727.60, Jcr4S02734.50, Jcr4S02745.20, Jcr4S02746.10, Jcr4S02751.40, Jcr4S02761.20, Jcr4S02762.70, Jcr4S02769.70, Jcr4S02776.20, Jcr4S02777.70, Jcr4S02791.40, Jcr4S02803.20, Jcr4S02817.50, Jcr4S02818.10, Jcr4S02828.30, Jcr4S02836.70, Jcr4S02838.50, Jcr4S02839.20, Jcr4S02847.40,
Jcr4S02860.20, Jcr4S02861.10, Jcr4S02864.40, Jcr4S02866.50, Jcr4S02875.30, Jcr4S02940.50, Jcr4S02948.10, Jcr4S02954.10, Jcr4S02954.20, Jcr4S02986.40, Jcr4S03048.20, Jcr4S03067.10, Jcr4S03107.20, Jcr4S03109.60, Jcr4S03116.10, Jcr4S03137.40, Jcr4S03146.130, Jcr4S03146.80, Jcr4S03153.40, Jcr4S03157.40, Jcr4S03164.30, Jcr4S03171.20, Jcr4S03184.30, Jcr4S03224.40, Jcr4S03234.10,
Jcr4S03235.40, Jcr4S03252.20, Jcr4S03262.40, Jcr4S03270.10, Jcr4S03271.10, Jcr4S03296.40, Jcr4S03304.40, Jcr4S03327.20, Jcr4S03347.30, Jcr4S03348.20, Jcr4S03361.40, Jcr4S03381.10, Jcr4S03384.40, Jcr4S03412.10, Jcr4S03419.60, Jcr4S03428.20, Jcr4S03432.30, Jcr4S03436.10, Jcr4S03447.30, Jcr4S03464.30, Jcr4S03468.10, Jcr4S03497.30, Jcr4S03499.50, Jcr4S03506.20, Jcr4S03514.10,
Jcr4S03515.10, Jcr4S03519.60, Jcr4S03522.10, Jcr4S03522.20, Jcr4S03522.30, Jcr4S03524.10, Jcr4S03534.60, Jcr4S03535.10, Jcr4S03539.40, Jcr4S03542.40, Jcr4S03545.20, Jcr4S03576.60, Jcr4S03587.10, Jcr4S03595.10, Jcr4S03599.20, Jcr4S03599.30, Jcr4S03613.20, Jcr4S03727.10, Jcr4S03731.10, Jcr4S03757.20, Jcr4S03757.30, Jcr4S03763.10, Jcr4S03772.40, Jcr4S03775.10, Jcr4S03776.30,
Jcr4S03778.30, Jcr4S03798.20, Jcr4S03799.30, Jcr4S03817.50, Jcr4S03859.20, Jcr4S03865.30, Jcr4S03866.20, Jcr4S03872.20, Jcr4S03875.10, Jcr4S03877.20, Jcr4S03880.20, Jcr4S03892.10, Jcr4S03895.60, Jcr4S03898.10, Jcr4S03909.10, Jcr4S03923.20, Jcr4S03927.10, Jcr4S03944.50, Jcr4S03949.40, Jcr4S03966.10, Jcr4S03973.10, Jcr4S03996.10, Jcr4S04017.20, Jcr4S04021.10, Jcr4S04025.10,
Jcr4S04032.20, Jcr4S04062.20, Jcr4S04077.10, Jcr4S04118.10, Jcr4S04127.40, Jcr4S04138.20, Jcr4S04139.100, Jcr4S04148.10, Jcr4S04150.40, Jcr4S04181.30, Jcr4S04186.50, Jcr4S04234.20, Jcr4S04255.50, Jcr4S04257.30, Jcr4S04263.50, Jcr4S04264.20, Jcr4S04272.10, Jcr4S04276.20, Jcr4S04332.30, Jcr4S04344.60, Jcr4S04344.70, Jcr4S04348.10, Jcr4S04362.50, Jcr4S04382.30, Jcr4S04408.10,
Jcr4S04408.60, Jcr4S04410.10, Jcr4S04410.40, Jcr4S04427.20, Jcr4S04438.10, Jcr4S04450.40, Jcr4S04460.30, Jcr4S04461.40, Jcr4S04466.10, Jcr4S04477.40, Jcr4S04537.10, Jcr4S04546.30, Jcr4S04554.30, Jcr4S04574.40, Jcr4S04587.30, Jcr4S04611.30, Jcr4S04628.20, Jcr4S04656.30, Jcr4S04658.20, Jcr4S04684.30, Jcr4S04693.10, Jcr4S04694.10, Jcr4S04698.10, Jcr4S04699.30, Jcr4S04739.40,
Jcr4S04747.10, Jcr4S04765.20, Jcr4S04777.10, Jcr4S04779.70, Jcr4S04786.30, Jcr4S04797.50, Jcr4S04800.40, Jcr4S04808.40, Jcr4S04819.10, Jcr4S04826.60, Jcr4S04864.10, Jcr4S04864.20, Jcr4S04872.30, Jcr4S04873.40, Jcr4S04877.10, Jcr4S04879.30, Jcr4S04896.20, Jcr4S04897.30, Jcr4S04915.20, Jcr4S04925.30, Jcr4S04925.80, Jcr4S04933.50, Jcr4S04949.10, Jcr4S04977.20, Jcr4S05003.60,
Jcr4S05022.20, Jcr4S05030.40, Jcr4S05042.20, Jcr4S05046.20, Jcr4S05078.40, Jcr4S05089.10, Jcr4S05108.10, Jcr4S05117.20, Jcr4S05138.10, Jcr4S05188.60, Jcr4S05209.20, Jcr4S05265.40, Jcr4S05272.30, Jcr4S05273.20, Jcr4S05294.40, Jcr4S05334.20, Jcr4S05334.30, Jcr4S05365.10, Jcr4S05374.10, Jcr4S05374.20, Jcr4S05379.30, Jcr4S05392.10, Jcr4S05415.10, Jcr4S05415.20, Jcr4S05415.40,
Jcr4S05417.30, Jcr4S05420.10, Jcr4S05422.40, Jcr4S05424.20, Jcr4S05431.20, Jcr4S05435.40, Jcr4S05451.30, Jcr4S05454.30, Jcr4S05455.10, Jcr4S05462.20, Jcr4S05490.20, Jcr4S05503.10, Jcr4S05517.30, Jcr4S05522.20, Jcr4S05522.50, Jcr4S05563.20, Jcr4S05583.30, Jcr4S05604.20, Jcr4S05611.40, Jcr4S05619.10, Jcr4S05631.10, Jcr4S05643.40, Jcr4S05663.20, Jcr4S05680.10, Jcr4S05684.10,
Jcr4S05693.50, Jcr4S05714.40, Jcr4S05759.10, Jcr4S05771.20, Jcr4S05788.10, Jcr4S05813.30, Jcr4S05819.20, Jcr4S05837.30, Jcr4S05838.20, Jcr4S05866.20, Jcr4S05923.10, Jcr4S05937.50, Jcr4S05954.20, Jcr4S05989.20, Jcr4S06000.30, Jcr4S06000.40, Jcr4S06000.50, Jcr4S06025.30, Jcr4S06052.10, Jcr4S06151.10, Jcr4S06152.20, Jcr4S06161.30, Jcr4S06195.10, Jcr4S06208.10, Jcr4S06221.10,
Jcr4S06242.10, Jcr4S06246.20, Jcr4S06256.40, Jcr4S06258.10, Jcr4S06260.10, Jcr4S06285.10, Jcr4S06312.10, Jcr4S06334.20, Jcr4S06338.20, Jcr4S06355.20, Jcr4S06377.20, Jcr4S06392.30, Jcr4S06434.20, Jcr4S06452.20, Jcr4S06457.30, Jcr4S06459.20, Jcr4S06464.20, Jcr4S06471.10, Jcr4S06487.10, Jcr4S06515.10, Jcr4S06591.20, Jcr4S06618.10, Jcr4S06632.10, Jcr4S06692.30, Jcr4S06785.70,
Jcr4S06798.10, Jcr4S06806.20, Jcr4S06837.10, Jcr4S06887.10, Jcr4S06897.40, Jcr4S06898.80, Jcr4S06900.10, Jcr4S06903.10, Jcr4S06939.10, Jcr4S06951.40, Jcr4S06955.30, Jcr4S06965.10, Jcr4S06970.30, Jcr4S06971.20, Jcr4S06995.10, Jcr4S07003.20, Jcr4S07014.50, Jcr4S07043.20, Jcr4S07059.20, Jcr4S07063.10, Jcr4S07067.10, Jcr4S07074.10, Jcr4S07085.10, Jcr4S07143.20, Jcr4S07154.10,
Jcr4S07157.80, Jcr4S07174.10, Jcr4S07202.30, Jcr4S07237.20, Jcr4S07239.40, Jcr4S07265.20, Jcr4S07267.70, Jcr4S07271.10, Jcr4S07282.40, Jcr4S07284.10, Jcr4S07284.20, Jcr4S07331.50, Jcr4S07331.60, Jcr4S07351.10, Jcr4S07354.10, Jcr4S07358.50, Jcr4S07412.10, Jcr4S07420.10, Jcr4S07458.20, Jcr4S07471.10, Jcr4S07518.20, Jcr4S07711.10, Jcr4S07715.10, Jcr4S07726.60, Jcr4S07726.70,
Jcr4S07762.10, Jcr4S07790.20, Jcr4S07793.10, Jcr4S07852.20, Jcr4S07865.10, Jcr4S07908.10, Jcr4S07921.30, Jcr4S07944.10, Jcr4S07981.50, Jcr4S07985.40, Jcr4S07986.40, Jcr4S08000.20, Jcr4S08004.20, Jcr4S08008.10, Jcr4S08054.30, Jcr4S08091.20, Jcr4S08110.50, Jcr4S08157.20, Jcr4S08198.10, Jcr4S08200.10, Jcr4S08201.20, Jcr4S08207.30, Jcr4S08228.10, Jcr4S08238.10, Jcr4S08252.10,
Jcr4S08279.10, Jcr4S08327.30, Jcr4S08327.40, Jcr4S08338.30, Jcr4S08355.50, Jcr4S08374.60, Jcr4S08388.20, Jcr4S08437.10, Jcr4S08453.10, Jcr4S08464.10, Jcr4S08570.10, Jcr4S08634.10, Jcr4S08710.10, Jcr4S08758.20, Jcr4S08819.10, Jcr4S08836.10, Jcr4S08861.10, Jcr4S08923.10, Jcr4S08954.10, Jcr4S08955.10, Jcr4S08969.20, Jcr4S08973.10, Jcr4S08992.10, Jcr4S09117.30, Jcr4S09123.10,
Jcr4S09182.10, Jcr4S09204.10, Jcr4S09204.20, Jcr4S09208.10, Jcr4S09210.50, Jcr4S09279.30, Jcr4S09284.10, Jcr4S09287.10, Jcr4S09294.30, Jcr4S09296.10, Jcr4S09313.10, Jcr4S09319.20, Jcr4S09324.20, Jcr4S09325.10, Jcr4S09335.20, Jcr4S09348.50, Jcr4S09362.20, Jcr4S09366.30, Jcr4S09385.40, Jcr4S09390.30, Jcr4S09399.20, Jcr4S09446.10, Jcr4S09451.30, Jcr4S09536.10, Jcr4S09542.10,
Jcr4S09624.10, Jcr4S09655.50, Jcr4S09678.20, Jcr4S09690.10, Jcr4S09717.20, Jcr4S09721.40, Jcr4S09727.20, Jcr4S09792.10, Jcr4S09831.30, Jcr4S09848.10, Jcr4S09864.60, Jcr4S09929.10, Jcr4S09968.20, Jcr4S10036.10, Jcr4S10053.10, Jcr4S10068.20, Jcr4S10169.10, Jcr4S10170.10, Jcr4S10176.20, Jcr4S10193.20, Jcr4S10204.20, Jcr4S10235.20, Jcr4S10304.20, Jcr4S10331.10, Jcr4S10332.10,
Jcr4S10418.50, Jcr4S10473.10, Jcr4S10509.10, Jcr4S10555.10, Jcr4S10688.20, Jcr4S10708.10, Jcr4S10762.40, Jcr4S10768.10, Jcr4S10779.30, Jcr4S10787.10, Jcr4S10918.30, Jcr4S10928.50, Jcr4S10951.10, Jcr4S10988.10, Jcr4S10996.30, Jcr4S10998.10, Jcr4S11027.10, Jcr4S11041.20, Jcr4S11043.10, Jcr4S11047.20, Jcr4S11065.20, Jcr4S11084.10, Jcr4S11115.10, Jcr4S11117.10, Jcr4S11118.10,
Jcr4S11123.10, Jcr4S11133.20, Jcr4S11149.20, Jcr4S11190.30, Jcr4S11191.30, Jcr4S11203.20, Jcr4S11228.20, Jcr4S11310.10, Jcr4S11366.10, Jcr4S11383.10, Jcr4S11402.30, Jcr4S11436.30, Jcr4S11456.10, Jcr4S11459.30, Jcr4S11542.20, Jcr4S11546.10, Jcr4S11576.30, Jcr4S11585.10, Jcr4S11626.10, Jcr4S11633.10, Jcr4S11643.10, Jcr4S11669.10, Jcr4S11671.10, Jcr4S11720.10, Jcr4S11742.10,
Jcr4S11910.10, Jcr4S11928.20, Jcr4S11939.20, Jcr4S11949.20, Jcr4S12033.10, Jcr4S12074.10, Jcr4S12074.20, Jcr4S12235.10, Jcr4S12284.50, Jcr4S12382.10, Jcr4S12472.10, Jcr4S12515.10, Jcr4S12573.10, Jcr4S12576.10, Jcr4S12597.10, Jcr4S12602.30, Jcr4S12617.10, Jcr4S12686.20, Jcr4S12744.20, Jcr4S12765.20, Jcr4S12783.20, Jcr4S12801.20, Jcr4S12802.20, Jcr4S12833.20, Jcr4S12868.10,
Jcr4S12868.20, Jcr4S12896.10, Jcr4S12959.40, Jcr4S12977.10, Jcr4S12983.20, Jcr4S13004.30, Jcr4S13015.20, Jcr4S13025.10, Jcr4S13045.20, Jcr4S13053.40, Jcr4S13058.10, Jcr4S13112.10, Jcr4S13141.20, Jcr4S13150.10, Jcr4S13153.10, Jcr4S13171.10, Jcr4S13172.40, Jcr4S13172.50, Jcr4S13180.30, Jcr4S13212.40, Jcr4S13220.10, Jcr4S13249.10, Jcr4S13251.20, Jcr4S13284.10, Jcr4S13291.30,
Jcr4S13337.20, Jcr4S13350.20, Jcr4S13356.20, Jcr4S13409.20, Jcr4S13475.10, Jcr4S13542.10, Jcr4S13545.30, Jcr4S13547.20, Jcr4S13567.20, Jcr4S13643.20, Jcr4S13647.40, Jcr4S13647.60, Jcr4S13677.10, Jcr4S13727.10, Jcr4S13749.10, Jcr4S13751.10, Jcr4S13773.20, Jcr4S13775.10, Jcr4S13775.30, Jcr4S13778.10, Jcr4S13785.20, Jcr4S13873.10, Jcr4S13876.20, Jcr4S13883.20, Jcr4S13887.10,
Jcr4S13910.10, Jcr4S13982.10, Jcr4S14013.60, Jcr4S14025.10, Jcr4S14106.20, Jcr4S14162.10, Jcr4S14189.10, Jcr4S14205.10, Jcr4S14212.10, Jcr4S14270.10, Jcr4S14346.20, Jcr4S14369.40, Jcr4S14449.20, Jcr4S14582.10, Jcr4S14686.10, Jcr4S14729.10, Jcr4S14770.10, Jcr4S14809.10, Jcr4S14841.20, Jcr4S14885.10, Jcr4S15009.20, Jcr4S15060.10, Jcr4S15105.20, Jcr4S15110.10, Jcr4S15136.10,
Jcr4S15147.20, Jcr4S15190.10, Jcr4S15313.10, Jcr4S15354.30, Jcr4S15359.10, Jcr4S15382.10, Jcr4S15466.20, Jcr4S15473.10, Jcr4S15499.10, Jcr4S15564.10, Jcr4S15572.10, Jcr4S15581.10, Jcr4S15637.20, Jcr4S15653.20, Jcr4S15705.10, Jcr4S15809.40, Jcr4S15829.10, Jcr4S15869.20, Jcr4S15883.50, Jcr4S15905.20, Jcr4S15920.10, Jcr4S15920.30, Jcr4S15926.10, Jcr4S15928.20, Jcr4S15943.30,
Jcr4S15944.10, Jcr4S15964.10, Jcr4S15979.10, Jcr4S15997.20, Jcr4S16011.10, Jcr4S16062.20, Jcr4S16062.40, Jcr4S16063.20, Jcr4S16063.40, Jcr4S16074.20, Jcr4S16082.40, Jcr4S16086.40, Jcr4S16113.20, Jcr4S16151.20, Jcr4S16189.10, Jcr4S16237.20, Jcr4S16297.10, Jcr4S16298.10, Jcr4S16390.20, Jcr4S16425.30, Jcr4S16431.10, Jcr4S16461.10, Jcr4S16533.10, Jcr4S16538.10, Jcr4S16560.10,
Jcr4S16568.20, Jcr4S16608.20, Jcr4S16645.10, Jcr4S16694.10, Jcr4S16695.10, Jcr4S16727.30, Jcr4S16747.30, Jcr4S16747.40, Jcr4S16771.10, Jcr4S16780.10, Jcr4S16786.10, Jcr4S16786.20, Jcr4S16790.30, Jcr4S16801.10, Jcr4S16801.20, Jcr4S16856.20, Jcr4S16878.20, Jcr4S16879.10, Jcr4S16881.30, Jcr4S16892.30, Jcr4S16910.10, Jcr4S16992.10, Jcr4S17000.10, Jcr4S17027.20, Jcr4S17053.10,
Jcr4S17060.10, Jcr4S17541.10, Jcr4S17565.10, Jcr4S17628.10, Jcr4S17639.20, Jcr4S17682.10, Jcr4S17921.20, Jcr4S17979.10, Jcr4S18076.10, Jcr4S18130.10, Jcr4S18231.10, Jcr4S18245.10, Jcr4S18313.10, Jcr4S18314.10, Jcr4S18425.10, Jcr4S18566.10, Jcr4S18591.10, Jcr4S18657.10, Jcr4S18804.10, Jcr4S18853.10, Jcr4S18921.10, Jcr4S19024.10, Jcr4S19143.10, Jcr4S19146.10, Jcr4S19210.10,
Jcr4S19434.10, Jcr4S19460.10, Jcr4S19481.10, Jcr4S19485.10, Jcr4S19561.10, Jcr4S19616.10, Jcr4S19622.10, Jcr4S19645.10, Jcr4S19684.10, Jcr4S19728.10, Jcr4S19743.10, Jcr4S19790.10, Jcr4S19847.10, Jcr4S19954.10, Jcr4S19969.20, Jcr4S19981.10, Jcr4S20015.10, Jcr4S20078.10, Jcr4S20104.10, Jcr4S20108.20, Jcr4S20166.10, Jcr4S20167.30, Jcr4S20172.10, Jcr4S20244.10, Jcr4S20254.10,
Jcr4S20263.20, Jcr4S20263.30, Jcr4S20272.30, Jcr4S20278.10, Jcr4S20309.20, Jcr4S20318.10, Jcr4S20329.10, Jcr4S20343.10, Jcr4S20387.20, Jcr4S20393.10, Jcr4S20450.20, Jcr4S20635.20, Jcr4S20760.20, Jcr4S20766.20, Jcr4S20777.10, Jcr4S20780.10, Jcr4S20945.20, Jcr4S20972.20, Jcr4S20986.10, Jcr4S21069.10, Jcr4S21086.10, Jcr4S21168.10, Jcr4S21220.30, Jcr4S21296.10, Jcr4S21324.20,
Jcr4S21325.20, Jcr4S21330.30, Jcr4S21376.20, Jcr4S21466.10, Jcr4S21470.10, Jcr4S21512.50, Jcr4S21515.10, Jcr4S21550.10, Jcr4S21581.10, Jcr4S21588.10, Jcr4S21798.10, Jcr4S21827.10, Jcr4S21911.10, Jcr4S21938.30, Jcr4S22326.10, Jcr4S22569.10, Jcr4S22865.10, Jcr4S22887.10, Jcr4S22933.20, Jcr4S23054.20, Jcr4S23126.10, Jcr4S23193.10, Jcr4S23694.10, Jcr4S24070.40, Jcr4S24150.10,
Jcr4S24164.10, Jcr4S24487.10, Jcr4S24503.10, Jcr4S24612.10, Jcr4S24682.10, Jcr4S24701.10, Jcr4S24844.10, Jcr4S24868.10, Jcr4S24985.10, Jcr4S24993.30, Jcr4S25172.10, Jcr4S25181.10, Jcr4S25193.10, Jcr4S25330.10, Jcr4S25331.10, Jcr4S25351.10, Jcr4S25384.10, Jcr4S25580.10, Jcr4S25617.10, Jcr4S25694.20, Jcr4S25694.30, Jcr4S25701.10, Jcr4S25809.10, Jcr4S25853.20, Jcr4S25879.10,
Jcr4S25891.10, Jcr4S25900.20, Jcr4S25913.10, Jcr4S25962.10, Jcr4S26062.10, Jcr4S26098.40, Jcr4S26116.20, Jcr4S26253.20, Jcr4S26474.10, Jcr4S26480.10, Jcr4S26546.10, Jcr4S26549.30, Jcr4S26561.10, Jcr4S26568.20, Jcr4S26628.10, Jcr4S26653.20, Jcr4S26668.10, Jcr4S26674.10, Jcr4S26678.10, Jcr4S26685.10, Jcr4S26686.20, Jcr4S26771.10, Jcr4S26776.10, Jcr4S26802.10, Jcr4S26810.30,
Jcr4S26819.30, Jcr4S26833.10, Jcr4S26845.10, Jcr4S26849.10, Jcr4S26855.10, Jcr4S26944.30, Jcr4S26969.10, Jcr4S26971.30, Jcr4S26977.10, Jcr4S27011.10, Jcr4S27083.10, Jcr4S27090.20, Jcr4S27099.30, Jcr4S27155.10, Jcr4S27276.10, Jcr4S27328.10, Jcr4S27361.20, Jcr4S27402.10, Jcr4S27448.10, Jcr4S27473.10, Jcr4S27537.10, Jcr4S27554.20, Jcr4S27609.10, Jcr4S27627.10, Jcr4S27698.20,
Jcr4S27728.10, Jcr4S27763.10, Jcr4S27803.10, Jcr4S27862.30, Jcr4S27932.10, Jcr4S28039.10, Jcr4S28157.10, Jcr4S28163.10, Jcr4S28166.10, Jcr4S28183.10, Jcr4S28240.10, Jcr4S28251.10, Jcr4S28294.20, Jcr4S28298.20, Jcr4S28413.10, Jcr4S28452.20, Jcr4S28458.10, Jcr4S28536.10, Jcr4S28559.20, Jcr4S28622.10, Jcr4S28625.10, Jcr4S28631.20, Jcr4S28639.10, Jcr4S28661.10, Jcr4S28665.30,
Jcr4U28830.10, Jcr4U28854.10, Jcr4U28864.10, Jcr4U28928.10, Jcr4U28932.20, Jcr4U28936.10, Jcr4U28937.10, Jcr4U28938.10, Jcr4U28955.20, Jcr4U28981.10, Jcr4U28990.30, Jcr4U29019.10, Jcr4U29029.20, Jcr4U29031.30, Jcr4U29064.10, Jcr4U29082.10, Jcr4U29105.10, Jcr4U29121.10, Jcr4U29155.10, Jcr4U29181.10, Jcr4U29214.30, Jcr4U29296.10, Jcr4U29356.10, Jcr4U29370.10, Jcr4U29387.20,
Jcr4U29391.20, Jcr4U29394.20, Jcr4U29433.10, Jcr4U29514.10, Jcr4U29613.10, Jcr4U29628.10, Jcr4U29693.10, Jcr4U29697.10, Jcr4U29703.30, Jcr4U29770.20, Jcr4U29843.30, Jcr4U29864.10, Jcr4U29890.20, Jcr4U29905.10, Jcr4U29910.20, Jcr4U30304.10, Jcr4U30500.10, Jcr4U30584.10, Jcr4U30631.10, Jcr4U30649.10, Jcr4U30739.10, Jcr4U30743.10, Jcr4U30810.10, Jcr4U30812.10, Jcr4U30813.20,
Jcr4U30916.10, Jcr4U30916.20, Jcr4U30944.30, Jcr4U31009.10, Jcr4U31039.10, Jcr4U31041.10, Jcr4U31050.10, Jcr4U31062.20, Jcr4U31109.20, Jcr4U31138.30, Jcr4U31145.10, Jcr4U31256.10, Jcr4U31256.20, Jcr4U31334.10, Jcr4U31430.20, Jcr4U31493.10, Jcr4U31494.10, Jcr4U31507.10, Jcr4U31545.10, Jcr4U31557.10, Jcr4U31650.10, Jcr4U31784.10, Jcr4U31839.10, Jcr4U31845.10, Jcr4U31858.10,
Jcr4U31933.10, Jcr4U31973.10, Jcr4U32006.10, Jcr4U32361.10, Jcr4U32378.10, Jcr4U32497.20, Jcr4U32533.10, Jcr4U32664.10, Jcr4U32762.10, Jcr4U32913.10, Jcr4U32930.10, Jcr4U33257.10, Jcr4U33257.20, Jcr4U33318.10, Jcr4U33318.20, Jcr4U33344.10, Jcr4U33365.10, Jcr4U33379.10, Jcr4U33408.10, Jcr4U33574.10, Jcr4U33859.10, Jcr4U33899.10, Jcr4U34084.10, Jcr4U34089.10, Jcr4U34167.10,
Jcr4U34239.10, Jcr4U34304.10, Jcr4U34308.10, Jcr4U34325.10, Jcr4U34451.10, Jcr4U34453.10, Jcr4U34546.10, Jcr4U34659.10, Jcr4U34722.10, Jcr4U34885.10, Jcr4U34984.10, Jcr4U35274.10, Jcr4U35303.10, Jcr4U35307.10, Jcr4U35315.10, Jcr4U35833.10, Jcr4U35833.20, Jcr4U36136.10, Jcr4U36196.10, Jcr4U36388.10, Jcr4U36504.10, Jcr4U36852.10, Jcr4U37113.10, Jcr4U37344.10, Jcr4U37561.10,
Jcr4U38027.10, Jcr4U38416.20, Jcr4U38610.10, Jcr4U38694.10, Jcr4U38994.20
